# Cytoskeleton organisation > nuclear dynamics > nuclear movement > SUN-WIP cytoskeleton-nucleoskeleton-linker complex

Organism: Triticum aestivum
Source: MapMan bin assignment (PLAZA 5.0)

Cytoskeleton organisation > nuclear dynamics > nuclear movement > SUN-WIP cytoskeleton-nucleoskeleton-linker complex > inner nuclear envelope component Cter-SUN (6):
- LOC123039455 (SUN domain-containing protein 1)
- LOC123061062 (SUN domain-containing protein 1)
- LOC123069651 (SUN domain-containing protein 1)
- LOC123078138 (SUN domain-containing protein 1)
- LOC123111619 (SUN domain-containing protein 1)
- LOC123180428 (SUN domain-containing protein 1)

Cytoskeleton organisation > nuclear dynamics > nuclear movement > SUN-WIP cytoskeleton-nucleoskeleton-linker complex > outer nuclear envelope component WIP (9):
- LOC123161844 (WPP domain-interacting protein 3)
- LOC123045724 (uncharacterized LOC123045724)
- TraesCS2D03G0761000
- LOC123104111 (WPP domain-interacting protein 2)
- LOC123121867 (WPP domain-interacting protein 2)
- LOC123112336 (WPP domain-interacting protein 2)
- LOC123168424 (uncharacterized LOC123168424)
- TraesCS2A03G0819300
- LOC123151493 (WPP domain-interacting protein 2)

Identifier: 20.4.2.1
Parent bin: Cytoskeleton organisation > nuclear dynamics > nuclear movement
Child terms with annotated genes: Cytoskeleton organisation > nuclear dynamics > nuclear movement > SUN-WIP cytoskeleton-nucleoskeleton-linker complex > inner nuclear envelope component Cter-SUN (6); Cytoskeleton organisation > nuclear dynamics > nuclear movement > SUN-WIP cytoskeleton-nucleoskeleton-linker complex > outer nuclear envelope component WIP (9)
